Organism: Chryseobacterium glaciei. Proteins placed by automatic annotation (unreviewed entries).

Member: aldose 1-epimerase (EC 5.1.3.3). Genes: A0O34_00200 (A0A172XPX2)
  alpha-D-glucose = beta-D-glucose [RHEA:10264]

Pathway: hexose metabolism (carbohydrate metabolism) in Chryseobacterium glaciei.
